7,8-dihydroneopterin triphosphate biosynthesis in Marinomonas hwangdonensis

Class: Cofactor biosynthesis. Proteins placed by automatic annotation (unreviewed entries).

Sub-pathway: 7,8-dihydroneopterin triphosphate from GTP
Step 1 of 1: GTP cyclohydrolase I (EC 3.5.4.16). Genes: folE (EBI00_02055, A0A3M8QAP5)
  GTP + H2O = 7,8-dihydroneopterin 3'-triphosphate + formate + H(+) [RHEA:17473]
